MapMan bin: RNA biosynthesis > RNA polymerase II-dependent transcription > transcription termination > R-loop removal > type-1A topoisomerase (TOP3b)
Species: Marchantia polymorpha
Database: MapMan bin assignment (MapMan store resource 538)
Identifier: 15.3.6.2.3
Parent bin: RNA biosynthesis > RNA polymerase II-dependent transcription > transcription termination > R-loop removal

Genes assigned to this bin (1):
- mapoly0014s0219
